Pathway: Nitrogen metabolism - Erythrobacter aureus
KEGG pathway err00910
Organism: Erythrobacter aureus (Prokaryotes > Bacteria > Alphaproteobacteria > Erythrobacter)
The steps and any description are KEGG's general ones. This genome's genes are matched to them by orthology.
Only part of this genome's gene assignments is listed here.
Class: Metabolism > Energy metabolism

## Dissimilatory nitrate reduction, nitrate => ammonia (module M00530, partly present)
1) Nitrate => Nitrite. Nitrite + Acceptor + H2O <=> Nitrate + Reduced acceptor (R00798, EC 1.7.99.-). Catalysed by nitrate reductase / nitrite oxidoreductase, alpha subunit: DVR09_08105; nitrate reductase / nitrite oxidoreductase, beta subunit: narH (DVR09_08110); nitrate reductase gamma subunit: narI (DVR09_08120). Alternatively: Nitrate + Hydroquinone <=> Nitrite + Quinone + H2O (R09497, EC 1.7.5.1). Catalysed by nitrate reductase / nitrite oxidoreductase, alpha subunit: DVR09_08105; nitrate reductase / nitrite oxidoreductase, beta subunit: narH; nitrate reductase gamma subunit: narI.
2) Nitrite => Ammonia. Reaction R00787 or R05712.

## Further reactions
  Ammonia => L-Glutamine. ATP + L-Glutamate + Ammonia <=> ADP + Orthophosphate + L-Glutamine (R00253, EC 6.3.1.2). Catalysed by glutamine synthetase: glnA (DVR09_06200).
  L-Glutamate <=> Ammonia. L-Glutamate + NAD+ + H2O <=> 2-Oxoglutarate + Ammonia + NADH + H+ (R00243, EC 1.4.1.2). Catalysed by glutamate dehydrogenase: DVR09_01920.
  L-Glutamate <=> Ammonia. L-Glutamate + NADP+ + H2O <=> 2-Oxoglutarate + Ammonia + NADPH + H+ (R00248, EC 1.4.1.13). Catalysed by glutamate synthase (NADPH) large chain: DVR09_01735; glutamate synthase (NADPH) small chain: DVR09_01740.
  L-Glutamine => L-Glutamate. 2 L-Glutamate + NADP+ <=> L-Glutamine + 2-Oxoglutarate + NADPH + H+ (R00114, EC 1.4.1.13). Catalysed by glutamate synthase (NADPH) large chain: DVR09_01735; glutamate synthase (NADPH) small chain: DVR09_01740.
  CO2 => HCO3-. HCO3- + H+ <=> CO2 + H2O (R10092, EC 4.2.1.1). Catalysed by carbonic anhydrase: DVR09_08085; carbonic anhydrase: DVR09_09065.
  2-Nitropropane => Nitrite. Ethylnitronate + Oxygen + Reduced FMN <=> Acetaldehyde + Nitrite + FMN + H2O (R00025, EC 1.13.12.16). Catalysed by nitronate monooxygenase: DVR09_05525, DVR09_09165.

## Other genes on the map
  DVR09_08100: MFS transporter [K02575]
